FAD biosynthesis in Capitella teleta

Class: Cofactor biosynthesis. Proteins placed by automatic annotation (unreviewed entries).

Other members. Genes: CapteG135035 (R7U1B3)
